A KEGG organism pathway
Organism: Candidatus Vesicomyidisocius calyptogenae (Prokaryotes > Bacteria > other Gammaproteobacteria > Vesicomyidisocius)
Genes are placed on KEGG's reference pathway by orthology. The organism may not use every step.

Reactions
  1D-myo-Inositol 3-phosphate => myo-Inositol. 1D-myo-Inositol 3-phosphate + H2O <=> myo-Inositol + Orthophosphate (R01187, EC 3.1.3.25). Catalysed by myo-inositol-1(or 4)-monophosphatase: suhB (COSY_0452).
  Inositol 1-phosphate => myo-Inositol. Inositol 1-phosphate + H2O <=> myo-Inositol + Orthophosphate (R01185, EC 3.1.3.25). Catalysed by myo-inositol-1(or 4)-monophosphatase: suhB.
  Glycerone phosphate => D-Glyceraldehyde 3-phosphate. D-Glyceraldehyde 3-phosphate <=> Glycerone phosphate (R01015, EC 5.3.1.1). Catalysed by triosephosphate isomerase (TIM): tpiA (COSY_0977).
  myo-Inositol 4-phosphate => myo-Inositol. myo-Inositol 4-phosphate + H2O <=> myo-Inositol + Orthophosphate (R01186, EC 3.1.3.25). Catalysed by myo-inositol-1(or 4)-monophosphatase: suhB.

Name of this pathway: Inositol phosphate metabolism - Candidatus Vesicomyidisocius calyptogenae
KEGG pathway vok00562
Class: Metabolism > Carbohydrate metabolism
